Organism: Rattus norvegicus (translated from human by orthology)
Evidence: text mining, prediction, high-throughput screens or automatic expansion of pathway diagrams; not curated as such by hand

Text-mined or predicted regulation:
- Cdk5 (Cyclin-dependent kinase 5) acts on [this gene product] [REACH; PMID 25409143]
- D4A5V8 acts on [this gene product] [NetworKIN; PMID 17570479]
- Egf acts on [this gene product] [BEL-Large-Corpus; PMID 17081983]
- Fpr2 acts on [this gene product] [REACH; PMID 32471307]
- Hgf (Hepatocyte growth factor) acts on [this gene product] [BEL-Large-Corpus; PMID 17667909]
- A6KCI3 induces transcription of [this gene product] [ExTRI; PMID 10391889]
- Elf4 induces transcription of [this gene product] [ExTRI; PMID 17163490]
- Esr1 induces transcription of [this gene product] [ExTRI, PAZAR, DoRothEA confidence D; PMID 24020373]
- Transcription factors without a cited paper, each regulates transcription of [this gene product]: A6HJD2, A6JMJ5 [ENCODE-proximal]; Egr1, Foxa1, Mitf, Runx1, Spi1, Tfap2c, Tp53 [PAZAR, DoRothEA confidence D]; Ets1 [ENCODE-proximal, PAZAR, DoRothEA confidence D]; Fos [HOCOMOCO, PAZAR, DoRothEA confidence C]; Hsf1 [ARACNe-GTEx, ReMap, DoRothEA confidence C]; Zbtb7a [ReMap, DoRothEA confidence D]

Target: A0A8I5ZPN3
Identifier: A0A8I5ZPN3